EMBL GEMs Acetohalobium arabaticum DSM 5501: Wood Ljungadhl Pathway
Organism: Acetohalobium arabaticum DSM 5501
3 reactions and 10 genes.
The model file names no subsystems; reactions are grouped by the subsystem or pathway that their identifiers have in BiGG, VMH, KEGG or MetaCyc, so a group may be only a fragment of its pathway.

1. Formate Dehydrogenase(Ferredoxin dependent) (FDH7)
   CO2 + H+ + Ferredoxin (reduced form 4:2) → Formate + Ferredoxin (oxidized form 4:2)  (cytosol)
   Genes: WP_013279222.1

2. CODH/Acetyl-CoA synthase (Wood-Ljundahl) (CODH_ACS)
   CO2 + CoA + H+ + Ferredoxin (reduced form 4:2) + Methylcorrinoid iron sulfur protein → Acetyl-CoA + H2O + Ferredoxin (oxidized form 4:2) + Corrinoid Iron sulfur protein  (cytosol)
   Genes: WP_013277961.1 and WP_013278259.1 and WP_013278260.1 and WP_013278261.1 and WP_013278262.1 and WP_013278263.1 and WP_013278264.1 and WP_013278478.1

3. Methyltetrahydrofolate:corrinoid/iron-sulfur protein methyltransferase (MeTr) (METR)
   5-Methyltetrahydrofolate + Corrinoid Iron sulfur protein ⇌ 5,6,7,8-Tetrahydrofolate + Methylcorrinoid iron sulfur protein  (cytosol)
   Genes: WP_013278258.1